MapMan bin: Coenzyme metabolism > iron-sulfur cluster assembly machinery > plastid-to-cytosol iron-sulfur cluster transfer
Species: Utricularia gibba
Database: MapMan bin assignment (PLAZA 5.0)
Identifier: 7.11.4
Parent bin: Coenzyme metabolism > iron-sulfur cluster assembly machinery
Child terms with annotated genes: Coenzyme metabolism > iron-sulfur cluster assembly machinery > plastid-to-cytosol iron-sulfur cluster transfer > transfer factor (NEET) (1)

Coenzyme metabolism > iron-sulfur cluster assembly machinery > plastid-to-cytosol iron-sulfur cluster transfer > transfer factor (NEET) (1):
unitig_52.g17755
